Naphthalene degradation - Legionella micdadei
KEGG pathway tmc00626
Organism: Legionella micdadei (Prokaryotes > Bacteria > other Gammaproteobacteria > Legionella)
Projected from a reference pathway through KEGG orthologs, so not all of it need apply to this organism.
Class: Metabolism > Xenobiotics biodegradation and metabolism

## Reactions
1-Hydroxymethylnaphthalene => 1-Naphthaldehyde. 1-Hydroxymethylnaphthalene + NAD+ <=> 1-Naphthaldehyde + NADH + H+ (R06917, EC 1.1.1.1). Catalysed by S-(hydroxymethyl)glutathione dehydrogenase / alcohol dehydrogenase: adhI (LMI_2558); alcohol dehydrogenase, propanol-preferring: adhA (LMI_1192).
(2-Naphthyl)methanol => 2-Naphthaldehyde. (2-Naphthyl)methanol + NAD+ <=> 2-Naphthaldehyde + NADH + H+ (R06927, EC 1.1.1.1). Catalysed by S-(hydroxymethyl)glutathione dehydrogenase / alcohol dehydrogenase: adhI; alcohol dehydrogenase, propanol-preferring: adhA.
